Cysteine Metabolism in Mycobacterium confluentis DSM 44017
Subsystem of EMBL GEMs Mycobacterium confluentis DSM 44017, a genome-scale metabolic model of Mycobacterium confluentis DSM 44017. It holds 12 reactions and 19 genes.
The model file names no subsystems; reactions are grouped by the subsystem or pathway that their identifiers have in BiGG, VMH, KEGG or MetaCyc, so a group may be only a fragment of its pathway.

reaction | equation | compartment | EC | gene rule | PMID
Alanyl aminopeptidase (cys-gly) | Cys-Gly + H2O -> L-Cysteine + Glycine | cytosol | 3.4.13.18 | WP_085150787.1 or WP_085153028.1 | -
Cysteine desulfurase | L-Cysteine -> L-Alanine + Sulfur | cytosol | - | WP_085154452.1 | -
Cysteine transaminase | 2-Oxoglutarate + L-Cysteine <-> L-Glutamate + Mercaptopyruvate | cytosol | 2.6.1.3 | WP_085154096.1 | -
Sulfate adenyltransferase | ATP + GTP + H2O + Sulfate -> Adenosine 5'-phosphosulfate + GDP + Phosphate + Diphosphate | cytosol | 2.7.7.4 | WP_085149707.1 or (WP_085156636.1 and WP_085156639.1) | -
Adenylyl-sulfate kinase | Adenosine 5'-phosphosulfate + ATP -> ADP + H+ + 3'-Phosphoadenylyl sulfate | cytosol | 2.7.1.25 | WP_085148995.1 or (WP_085156636.1 and WP_085156639.1) | -
Phosphoadenylyl-sulfate reductase (thioredoxin) | 3'-Phosphoadenylyl sulfate + Reduced thioredoxin -> 2 H+ + Adenosine 3',5'-bisphosphate + Sulfite + Oxidized thioredoxin | cytosol | 1.8.4.8 | WP_085151253.1 or WP_085152277.1 or WP_085154771.1 | -
3',5'-bisphosphate nucleotidase | H2O + Adenosine 3',5'-bisphosphate -> AMP + Phosphate | cytosol | 3.1.3.7 | WP_085155638.1 or WP_085156642.1 | -
Sulfite reductase  NADPH2 | 5 H+ + 3 NADPH + Sulfite -> 3 H2O + Hydrogen sulfide + 3 NADP+ | cytosol | 1.8.1.2 | WP_085151585.1 | -
Cysteine synthase | O-Acetyl-L-serine + Hydrogen sulfide -> Acetate + L-Cysteine + H+ | cytosol | 2.5.1.65 | WP_085150291.1 or WP_085154575.1 | -
Serine O-acetyltransferase | Acetyl-CoA + L-Serine <-> O-Acetyl-L-serine + CoA | cytosol | 2.3.1.30 | WP_085148865.1 or WP_085148942.1 | -
O-acetyl-L-serine sulfhydrylase | O-Acetyl-L-serine + Thiosulfate -> Acetate + S-Sulfo-L-cysteine | cytosol | 2.5.1.47 | WP_085156727.1 | -
S-sulfo-L-cysteine sulfite lyase | 2 Reduced glutathione + S-Sulfo-L-cysteine -> L-Cysteine + Oxidized glutathione + H+ + Sulfite | cytosol | - | - | -